A pathway in Pan troglodytes.

Interactions (the order is not curated; it follows the arrows of the diagram):
1. PMA binds (PRKCE, PRKCH, PRKCQ, PRKCG, PRKCB, PRKCA, PRKCD)
2. PMA binds MAPK3:MAPK1 complex
3. PMA binds MAPK8:MAPK9 complex
4. MAPK3:MAPK1 complex stimulates (RXRB, RXRG, RXRA)
5. MAPK3:MAPK1 complex stimulates MED1 [nucleus]
6. MAPK3:MAPK1 complex stimulates SP3 [nucleus]
7. (RXRB, RXRG, RXRA) stimulates (CYP24A1, CAMP, DEFB4A, NOD2, VDR)
8. MED1 [nucleus] stimulates (CYP24A1, CAMP, DEFB4A, NOD2, VDR)
9. SP3 [nucleus] stimulates (CYP24A1, CAMP, DEFB4A, NOD2, VDR)
10. MAPK8:MAPK9 complex stimulates VSE [nucleus]
11. VSE [nucleus] stimulates (CYP24A1, CAMP, DEFB4A, NOD2, VDR)
12. TNF binds TNFRSF1A
13. TNFRSF1A stimulates IKBKB
14. IKBKB stimulates VDR
15. IKBKB stimulates (NFKB1, RELB, NFKB2)
16. VDR stimulates IKBKB
17. (NFKB1, RELB, NFKB2) -> (NFKB1, RELB, NFKB2)
18. (NFKB1, RELB, NFKB2) stimulates VDR:cJUN complex
19. (NFKB1, RELB, NFKB2) stimulates (CCL2, CXCL8, IL-6 (IL6))
20. VDR:cJUN complex stimulates Cell death (inhibited by VDR)
21. VDR:cJUN complex stimulates VDR transcription [nucleus]
22. VDR transcription [nucleus] stimulates VDR
23. Stress binds MAPK8:MAPK9 complex
24. Stress binds (MAPK11, MAPK14, MAPK13, MAPK12)
25. MAPK8:MAPK9 complex stimulates VDR:cJUN complex
26. (MAPK11, MAPK14, MAPK13, MAPK12) stimulates VDR:cJUN complex
27. 1,25D binds VDR
28. VDR stimulates (PLCB1, PLCB2, PLCB3, PLCB4, PLCD1, PLCE1, PLCG2)
29. VDR stimulates (PIK3CA, PIK3CB, PIK3CG, PIK3CD, PIK3R1, PIK3R3, PIK3R4, PIK3R5, PIK3C2A, PIK3C2B, PIK3C2G, AKT1, AKT2, AKT3, PIK3R2, PIK3C3)
30. VDR stimulates (CAMK2A, CAMK2B, CAMK2G, CaMK2D)
31. VDR stimulates (MAPK11, MAPK14, MAPK13, MAPK12)
32. VDR stimulates (KRAS, HRAS, NRAS)
33. VDR stimulates MAPK8:MAPK9 complex
34. VDR stimulates MAPK7
35. (PLCB1, PLCB2, PLCB3, PLCB4, PLCD1, PLCE1, PLCG2) binds DAG
36. DAG stimulates (PRKCE, PRKCH, PRKCQ, PRKCG, PRKCB, PRKCA, PRKCD)
37. (PIK3CA, PIK3CB, PIK3CG, PIK3CD, PIK3R1, PIK3R3, PIK3R4, PIK3R5, PIK3C2A, PIK3C2B, PIK3C2G, AKT1, AKT2, AKT3, PIK3R2, PIK3C3) stimulates PKC zeta
38. PKC zeta stimulates SP1 [nucleus]
39. SP1 [nucleus] stimulates (CYP24A1, CAMP, DEFB4A, NOD2, VDR)
40. (CAMK2A, CAMK2B, CAMK2G, CaMK2D) stimulates PLA2
41. (MAPK11, MAPK14, MAPK13, MAPK12) stimulates ? [nucleus]
42. ? [nucleus] stimulates (CYP24A1, CAMP, DEFB4A, NOD2, VDR)
43. (KRAS, HRAS, NRAS) stimulates MAPK3:MAPK1 complex
44. MAPK7 stimulates ETS1 [nucleus]
45. ETS1 [nucleus] stimulates (CYP24A1, CAMP, DEFB4A, NOD2, VDR)
46. AA is linked to AA (catalysed by PLA2)
47. AA stimulates (PRKCE, PRKCH, PRKCQ, PRKCG, PRKCB, PRKCA, PRKCD)
48. JAK1:IFNR alpha (IFNAR2):TYK2 complex stimulates STAT1:STAT2 complex
49. STAT1:STAT2 complex stimulates VDR [nucleus]
50. STAT1:STAT2 complex -> STAT2:STAT1 complex
51. VDR [nucleus] stimulates STAT1:STAT2 complex
52. STAT2:STAT1 complex stimulates (IFI44L, ISG15, OAS1, OAS2, OAS3, RSAD2, IFI27L2)
53. IFNA2 binds IFNR alpha (IFNAR2)
54. IFNG binds (IFNGR1, IFNR gamma 2)
55. CD40LG binds CD40
56. CD40 stimulates (CYP27B1, VDR) (with TLR4, (IFNGR1, IFNR gamma 2))
57. VDR [nucleus] stimulates (CYP24A1, CAMP, DEFB4A, NOD2, VDR)
58. TLR2/4/8 ligands binds TLR4
59. CYP27B1 [nucleus] -> CYP27B1
60. 25D -> 25D
61. 25D => 1,25D (catalysed by CYP27B1)
62. VDR [nucleus] -> VDR

Also drawn, without a connecting line: TLR2; TLR8

Genes and proteins (91): CAMK2A, CAMK2B, CAMK2G, PLCB1, PLCB2, PLCB3, PLCB4, PLCD1, PLCE1, TLR2, TLR8, PRKCE, PRKCH, PRKCQ, PIK3CA, PIK3CB, PIK3CG, PIK3CD, PIK3R1, PIK3R3, PIK3R4, PIK3R5, PIK3C2A, PIK3C2B, PIK3C2G, AKT1, AKT2, AKT3, RXRB, STAT1, STAT2, JAK1, IFI44L, ISG15, OAS1, OAS2, OAS3, RSAD2, IKBKB, PIK3R2, CAV1, MED1, PLCG2, IFI27L2, PIK3C3, CYP27B1, SP3, PRKCG, PRKCB, PRKCA, RXRG, CD40LG, PRKCD, VDR, IFNGR1, RXRA, CAMK2D, ETS1, TLR4, CD40, IFNG, IFNA2, IFNAR2, TYK2, SP1, KRAS, HRAS, NRAS, MAPK3, MAPK1, MAPK7, MAPK8, MAPK9, PKC zeta, NFKB1, RELB, NFKB2, TNFRSF1A, TNF, MAPK11, MAPK14, MAPK13, MAPK12, CYP24A1, CAMP, DEFB4A, NOD2, CCL2, CXCL8, IL6, IFNR gamma 2

Metabolites: PMA, 1,25D, DAG, 25D, AA

Pathway name: Non-genomic actions of 1,25-dihydroxyvitamin D3
Pan troglodytes pathway, WikiPathways WP4341
This pathway was inferred from Homo sapiens pathway WP4341.gpml (WP4341_r134957) with a 81.0% conversion rate.
Classified as: vitamin D signaling pathway; signaling pathway

The pathway summarizes non-genomic actions of the hormonally active form of vitamin D: 1,25-dihydroxyvitamin D3. It is based the pathway figure published by Hii and Ferrante (Nutrients, 2016).

Diagram labels: Ion channels; Plasma membrane; Transcription of anti-viral genes; Transcription of:; Gene transcription; Nucleus
Notes on components:
- PLA2: Enzyme family, EC 3.1.1.4 [https://en.wikipedia.org/wiki/Phospholipase_A2]
- IFNGR1: The IFN-γ receptor (IFNGR) is a heterodimeric receptor composed of the IFNGR-1 (α chain) and IFNGR-2 (β chain) chains
- IFNR alpha (IFNAR2): AKA interferon-α/β receptor (IFNAR)
- IFNR gamma 2: The IFN-γ receptor (IFNGR) is a heterodimeric receptor composed of the IFNGR-1 (α chain) and IFNGR-2 (β chain) chains
References:
- Hii CS et al. (2016) The Non-Genomic Actions of Vitamin D. Nutrients. PMID 26950144